XMP biosynthesis via de novo pathway in Leptospira johnsonii

Class: Purine metabolism. Proteins placed by automatic annotation (unreviewed entries).

Sub-pathway: XMP from IMP
Step 1 of 1: IMP dehydrogenase (EC 1.1.1.205). Genes: imdH (LPTSP1_08130, A0A2P2CZK0)
  IMP + NAD(+) + H2O = XMP + NADH + H(+) [RHEA:11708]
